A KEGG organism pathway
Organism: Paenibacillus albicereus (Prokaryotes > Bacteria > Bacilli > Paenibacillus)
Derived from the reference map by orthology, which does not show that the pathway is active here.

Reaction sequence 1
(1) L-Aspartate => Iminoaspartate. L-Aspartate + Oxygen <=> Iminoaspartate + Hydrogen peroxide (R00481, EC 1.4.3.16). Catalysed by L-aspartate oxidase: nadB (HGI30_00465).
(2) Iminoaspartate => Quinolinate. Quinolinate + 2 H2O + Orthophosphate <=> Iminoaspartate + Glycerone phosphate (R04292, EC 2.5.1.72). Catalysed by quinolinate synthase: nadA (HGI30_00460).
(3) Quinolinate => Nicotinate D-ribonucleotide. Nicotinate D-ribonucleotide + Diphosphate + CO2 <=> Quinolinate + 5-Phospho-alpha-D-ribose 1-diphosphate (R03348, EC 2.4.2.19). Catalysed by nicotinate-nucleotide pyrophosphorylase (carboxylating): nadC (HGI30_00470).
(4) Nicotinate D-ribonucleotide <=> Deamino-NAD+. ATP + Nicotinate D-ribonucleotide <=> Diphosphate + Deamino-NAD+ (R03005, EC 2.7.7.18). Catalysed by nicotinate-nucleotide adenylyltransferase: nadD (HGI30_14490).
(5) Deamino-NAD+ => NAD+. ATP + Deamino-NAD+ + Ammonia <=> AMP + Diphosphate + NAD+ (R00189, EC 6.3.1.5). Catalysed by NAD+ synthase: nadE (HGI30_05205).

Further reactions
* Nicotinate D-ribonucleotide <=> Nicotinate. Nicotinate D-ribonucleotide + Diphosphate + ADP + Orthophosphate <=> Nicotinate + 5-Phospho-alpha-D-ribose 1-diphosphate + ATP + H2O + H+ (R01724, EC 6.3.4.21). Catalysed by nicotinate phosphoribosyltransferase: HGI30_19025.
* Nicotinate D-ribonucleotide => Nicotinate D-ribonucleoside. Nicotinate D-ribonucleotide + H2O <=> Nicotinate D-ribonucleoside + Orthophosphate (R03346, EC 3.1.3.5). Catalysed by 2',3'-cyclic-nucleotide 2'-phosphodiesterase / 3'-nucleotidase / 5'-nucleotidase: HGI30_07370.
* Nicotinate D-ribonucleoside <=> Nicotinate. Nicotinate D-ribonucleoside + Orthophosphate <=> Nicotinate + alpha-D-Ribose 1-phosphate + H+ (R02295, EC 2.4.2.1). Catalysed by purine-nucleoside phosphorylase: HGI30_09785; purine-nucleoside phosphorylase: deoD (HGI30_11645).
* Nicotinamide D-ribonucleotide <=> NAD+. ATP + Nicotinamide D-ribonucleotide <=> Diphosphate + NAD+ (R00137, EC 2.7.7.18). Catalysed by nicotinate-nucleotide adenylyltransferase: nadD.
* NAD+ => NADP+. ATP + NAD+ <=> ADP + NADP+ (R00104, EC 2.7.1.23). Catalysed by NAD+ kinase: HGI30_06625.
* NAD+ => Nicotinamide. NAD+ + Histone N6-acetyl-L-lysine + H2O <=> Nicotinamide + Histone-L-lysine + O-Acetyl-ADP-ribose + H+ (R10633, EC 2.3.1.286). Catalysed by NAD-dependent protein deacetylase/lipoamidase: HGI30_15400.
* NAD+ => Nicotinamide. NAD+ + Protein N6-acetyl-L-lysine + H2O <=> Nicotinamide + Protein lysine + O-Acetyl-ADP-ribose + H+ (R10634, EC 2.3.1.286). Catalysed by NAD-dependent protein deacetylase/lipoamidase: HGI30_15400.
* Nicotinamide D-ribonucleotide => Nicotinamide-beta-riboside. Nicotinamide D-ribonucleotide + H2O <=> Nicotinamide-beta-riboside + Orthophosphate (R02323, EC 3.1.3.5). Catalysed by 2',3'-cyclic-nucleotide 2'-phosphodiesterase / 3'-nucleotidase / 5'-nucleotidase: HGI30_07370.
* Nicotinamide-beta-riboside <=> Nicotinamide. Nicotinamide-beta-riboside + Orthophosphate <=> Nicotinamide + alpha-D-Ribose 1-phosphate (R02294, EC 2.4.2.1). Catalysed by purine-nucleoside phosphorylase: HGI30_09785; purine-nucleoside phosphorylase: deoD.

This pathway is Nicotinate and nicotinamide metabolism - Paenibacillus albicereus.
KEGG pathway palr00760
Class: Metabolism > Metabolism of cofactors and vitamins

Modules complete in this genome
* NAD biosynthesis, aspartate => quinolinate => NAD (M00115)
